TTC7A
Organism: Homo sapiens
Evidence: text mining, prediction, high-throughput screens or automatic expansion of pathway diagrams; not curated as such by hand
Identifier: Q9ULT0
Protein name: Tetratricopeptide repeat protein 7A

Text-mined or predicted regulation:
Transcription factors without a cited paper, each regulates transcription of TTC7A: ARID2, ARID3A, ATF3, ATF7, BCL6, BHLHE22, BHLHE40, CEBPD, CREB1, CREM, CTCFL, CUX1, E2F6, EBF1, ELF1, ERG, ESRRA, ETV4, FLI1, FOSL1, FOSL2, FOXJ2, FOXM1, GABPA, GATA6, GRHL2, GTF2B, HBP1, HNF4G, HSF1, IKZF1, JUN, JUND, KDM5B, KLF4, KLF5, KLF6, KLF9, KMT2A, MAF, MAX, MAZ, MBD1, MBD3, MNT, MXI1, MYB, MYC, MYCN, MYOD1, NFE2L2, NFIC, NFKB1, NR1H2, NR2F1, NR2F2, NR3C1, NR4A1, NRF1, PBX2, PGR, PROX1, RARA, RELA, REST, RFX1, RXRA, SNAI2, SOX13, SP1, SPI1, SREBF1, STAT3, TBP, TCF12, TCF7, TCF7L2, TEAD4, TFAP2A, TFAP4, TP53, TP63, TWIST1, USF1, VDR, YY1, ZBTB7A, ZC3H8, ZEB1, ZFX, ZHX1, ZHX2, ZKSCAN1, ZNF143, ZNF175, ZNF207, ZNF750 [ReMap, DoRothEA confidence D]; CEBPA, E2F4, EGR1, FOXA1, GATA2, GATA3, MITF [PAZAR, DoRothEA confidence D]; CTCF, ESR1, ETS1, FOS, HNF4A, PRDM14, RUNX1, STAT1, TAL1, TFAP2C, ZNF263 [PAZAR, ReMap, DoRothEA confidence B]; E2F1 [HOCOMOCO, PAZAR, ReMap, DoRothEA confidence B]; NEUROD1 [JASPAR, ReMap, DoRothEA confidence C]; NR2F6, TCF3 [ARACNe-GTEx, ReMap, DoRothEA confidence C]; RFX5 [HOCOMOCO, ReMap, DoRothEA confidence C]